# Lipid metabolism > glycerolipid metabolism > triacylglycerol biosynthesis

Organism: Solanum tuberosum
Source: MapMan bin assignment (Mercator4 v7, UniTato)

Lipid metabolism > glycerolipid metabolism > triacylglycerol biosynthesis > acyl-CoA:diacylglycerol acyltransferase activities (5):
Soltu.DM.12G002120, Soltu.DM.07G011940, Soltu.DM.12G025920, Soltu.DM.07G011950, Soltu.DM.02G011030

5 > 2 > 2 > 2 (5):
Soltu.DM.03G036770, Soltu.DM.06G022380, Soltu.DM.06G030040, Soltu.DM.07G012280, Soltu.DM.11G021130

Identifier: 5.2.2
Parent bin: Lipid metabolism > glycerolipid metabolism
Child terms with annotated genes: Lipid metabolism > glycerolipid metabolism > triacylglycerol biosynthesis > acyl-CoA:diacylglycerol acyltransferase activities (5); 5 > 2 > 2 > 2 (5)
